Migut.D02554 targets
Mimulus guttatus, PlantRegMap

Method: promoter motif matches that lie in conserved elements or pass the FunTFBS conservation filter

Targets with a functional binding site (FunTFBS) (415):
Migut.A00146, Migut.A00161, Migut.A00200, Migut.A00268, Migut.A00300, Migut.A00446, Migut.A00448, Migut.A00516, Migut.A00518, Migut.A00610, Migut.A00667, Migut.A00697, Migut.A00756, Migut.A00794, Migut.A00828, Migut.A01100, Migut.A01143, Migut.A01156, Migut.B00164, Migut.B00172, Migut.B00243, Migut.B00245, Migut.B00288, Migut.B00310, Migut.B00311,
Migut.B00312, Migut.B00351, Migut.B00395, Migut.B00407, Migut.B00445, Migut.B00469, Migut.B00526, Migut.B00645, Migut.B00761, Migut.B01032, Migut.B01238, Migut.B01370, Migut.B01399, Migut.B01418, Migut.B01514, Migut.B01651, Migut.B01720, Migut.B01741, Migut.B01781, Migut.B01812, Migut.C00029, Migut.C00041, Migut.C00045, Migut.C00199, Migut.C00203,
Migut.C00205, Migut.C00206, Migut.C00236, Migut.C00381, Migut.C00537, Migut.C00651, Migut.C00662, Migut.C00709, Migut.C00710, Migut.C00743, Migut.C00905, Migut.C01025, Migut.C01075, Migut.C01102, Migut.C01210, Migut.D00009, Migut.D00109, Migut.D00192, Migut.D00196, Migut.D00197, Migut.D00223, Migut.D00287, Migut.D00292, Migut.D00418, Migut.D00419,
Migut.D00443, Migut.D00451, Migut.D00457, Migut.D00573, Migut.D00613, Migut.D00630, Migut.D00655, Migut.D00696, Migut.D00723, Migut.D00787, Migut.D00798, Migut.D00871, Migut.D01037, Migut.D01168, Migut.D01227, Migut.D01445, Migut.D01450, Migut.D01529, Migut.D01617, Migut.D01777, Migut.D01778, Migut.D01823, Migut.D01859, Migut.D01886, Migut.D01895,
Migut.D01908, Migut.D01957, Migut.D01964, Migut.D02009, Migut.D02032, Migut.D02054, Migut.D02155, Migut.D02299, Migut.D02303, Migut.D02369, Migut.D02435, Migut.D02447, Migut.D02454, Migut.D02521, Migut.D02522, Migut.E00220, Migut.E00229, Migut.E00402, Migut.E00408, Migut.E00424, Migut.E00441, Migut.E00444, Migut.E00482, Migut.E00492, Migut.E00568,
Migut.E00573, Migut.E00665, Migut.E00671, Migut.E00672, Migut.E00738, Migut.E00879, Migut.E01022, Migut.E01050, Migut.E01124, Migut.E01251, Migut.E01271, Migut.E01356, Migut.E01409, Migut.E01411, Migut.E01441, Migut.E01540, Migut.E01681, Migut.E01685, Migut.E01788, Migut.F00004, Migut.F00067, Migut.F00071, Migut.F00164, Migut.F00198, Migut.F00254,
Migut.F00255, Migut.F00277, Migut.F00547, Migut.F00791, Migut.F00794, Migut.F00885, Migut.F00898, Migut.F00930, Migut.F00952, Migut.F00956, Migut.F01000, Migut.F01002, Migut.F01280, Migut.F01385, Migut.F01416, Migut.F01502, Migut.F01635, Migut.F01680, Migut.F01715, Migut.F01759, Migut.F01818, Migut.F01820, Migut.F01829, Migut.F01846, Migut.F01969,
Migut.F02137, Migut.G00123, Migut.G00240, Migut.G00259, Migut.G00350, Migut.G00367, Migut.G00575, Migut.G00580, Migut.G00794, Migut.G00907, Migut.G01143, Migut.G01331, Migut.H00019, Migut.H00059, Migut.H00068, Migut.H00076, Migut.H00078, Migut.H00106, Migut.H00157, Migut.H00158, Migut.H00185, Migut.H00187, Migut.H00211, Migut.H00349, Migut.H00362,
Migut.H00402, Migut.H00474, Migut.H00491, Migut.H00728, Migut.H00738, Migut.H00785, Migut.H00984, Migut.H00991, Migut.H01153, Migut.H01205, Migut.H01221, Migut.H01332, Migut.H01440, Migut.H01558, Migut.H01576, Migut.H01698, Migut.H01744, Migut.H01754, Migut.H01778, Migut.H01785, Migut.H01918, Migut.H01923, Migut.H01929, Migut.H01951, Migut.H01964,
Migut.H02031, Migut.H02043, Migut.H02077, Migut.H02120, Migut.H02203, Migut.H02320, Migut.H02373, Migut.H02395, Migut.H02448, Migut.H02481, Migut.H02486, Migut.I00018, Migut.I00040, Migut.I00051, Migut.I00263, Migut.I00564, Migut.I00569, Migut.I00608, Migut.I00724, Migut.I00748, Migut.I00782, Migut.I00849, Migut.I00901, Migut.I00909, Migut.I01037,
Migut.I01067, Migut.I01194, Migut.J00240, Migut.J00317, Migut.J00405, Migut.J00540, Migut.J00688, Migut.J00793, Migut.J00805, Migut.J00809, Migut.J00845, Migut.J00879, Migut.J00998, Migut.J01005, Migut.J01020, Migut.J01096, Migut.J01290, Migut.J01299, Migut.J01305, Migut.J01311, Migut.J01314, Migut.J01335, Migut.J01444, Migut.J01513, Migut.J01514,
Migut.J01692, Migut.J01713, Migut.J01758, Migut.J01766, Migut.J01811, Migut.J01830, Migut.K00083, Migut.K00114, Migut.K00167, Migut.K00230, Migut.K00356, Migut.K00755, Migut.K00844, Migut.K00889, Migut.K01079, Migut.K01137, Migut.K01228, Migut.K01377, Migut.K01439, Migut.K01470, Migut.K01483, Migut.K01487, Migut.L00109, Migut.L00324, Migut.L00427,
Migut.L00450, Migut.L00545, Migut.L00580, Migut.L00651, Migut.L00672, Migut.L00746, Migut.L00770, Migut.L00828, Migut.L00947, Migut.L01008, Migut.L01016, Migut.L01059, Migut.L01079, Migut.L01086, Migut.L01126, Migut.L01237, Migut.L01425, Migut.L01511, Migut.L01512, Migut.L01526, Migut.L01535, Migut.L01576, Migut.L01754, Migut.L01769, Migut.L01785,
Migut.L01805, Migut.L01987, Migut.L02007, Migut.M00062, Migut.M00082, Migut.M00185, Migut.M00309, Migut.M00319, Migut.M00417, Migut.M00428, Migut.M00444, Migut.M00511, Migut.M00601, Migut.M00679, Migut.M00933, Migut.M00973, Migut.M01098, Migut.M01116, Migut.M01204, Migut.M01326, Migut.M01364, Migut.M01453, Migut.M01476, Migut.M01599, Migut.M01617,
Migut.M01632, Migut.M01710, Migut.M01740, Migut.M01756, Migut.M01757, Migut.M01805, Migut.M01921, Migut.N00030, Migut.N00186, Migut.N00212, Migut.N00258, Migut.N00287, Migut.N00370, Migut.N00459, Migut.N00557, Migut.N00593, Migut.N00653, Migut.N00798, Migut.N00862, Migut.N01014, Migut.N01039, Migut.N01137, Migut.N01146, Migut.N01224, Migut.N01234,
Migut.N01241, Migut.N01279, Migut.N01305, Migut.N01331, Migut.N01335, Migut.N01353, Migut.N01395, Migut.N01423, Migut.N01574, Migut.N01617, Migut.N01633, Migut.N01761, Migut.N01835, Migut.N01942, Migut.N01945, Migut.N02042, Migut.N02177, Migut.N02246, Migut.N02298, Migut.N02310, Migut.N02395, Migut.N02461, Migut.N02610, Migut.N02754, Migut.N02808,
Migut.N02830, Migut.N03065, Migut.N03070, Migut.N03258, Migut.N03273, Migut.N03285, Migut.O00048, Migut.O00198, Migut.O00244, Migut.O00339, Migut.O00351, Migut.O00376, Migut.O00397, Migut.O00440, Migut.O00597

Targets with a motif in a conserved element (1123):
Migut.A00061 Migut.A00095 Migut.A00119 Migut.A00145 Migut.A00173 Migut.A00199 Migut.A00214 Migut.A00230 Migut.A00232 Migut.A00301 Migut.A00330 Migut.A00356 Migut.A00429 Migut.A00562 Migut.A00585 Migut.A00597 Migut.A00648 Migut.A00652 Migut.A00693 Migut.A00788 Migut.A00799 Migut.A00839 Migut.A00842 Migut.A00846 Migut.A00854
Migut.A00881 Migut.A00894 Migut.A00921 Migut.A00924 Migut.A00936 Migut.A00973 Migut.A00986 Migut.A01107 Migut.A01114 Migut.A01125 Migut.A01187 Migut.A01196 Migut.A01221 Migut.A01228 Migut.A01237 Migut.A01240 Migut.A01241 Migut.B00053 Migut.B00073 Migut.B00097 Migut.B00100 Migut.B00104 Migut.B00129 Migut.B00203 Migut.B00276
Migut.B00291 Migut.B00315 Migut.B00342 Migut.B00355 Migut.B00368 Migut.B00379 Migut.B00385 Migut.B00389 Migut.B00405 Migut.B00453 Migut.B00461 Migut.B00493 Migut.B00496 Migut.B00518 Migut.B00558 Migut.B00562 Migut.B00572 Migut.B00581 Migut.B00598 Migut.B00613 Migut.B00615 Migut.B00651 Migut.B00662 Migut.B00751 Migut.B00779
Migut.B00782 Migut.B00800 Migut.B00805 Migut.B00810 Migut.B00826 Migut.B00832 Migut.B00880 Migut.B00881 Migut.B00888 Migut.B00925 Migut.B00974 Migut.B00991 Migut.B01064 Migut.B01066 Migut.B01067 Migut.B01072 Migut.B01113 Migut.B01156 Migut.B01165 Migut.B01241 Migut.B01303 Migut.B01400 Migut.B01402 Migut.B01411 Migut.B01423
Migut.B01424 Migut.B01438 Migut.B01444 Migut.B01456 Migut.B01490 Migut.B01493 Migut.B01511 Migut.B01512 Migut.B01515 Migut.B01532 Migut.B01555 Migut.B01557 Migut.B01565 Migut.B01587 Migut.B01642 Migut.B01650 Migut.B01666 Migut.B01705 Migut.B01782 Migut.B01783 Migut.B01800 Migut.B01859 Migut.B01860 Migut.B01905 Migut.C00039
Migut.C00090 Migut.C00155 Migut.C00195 Migut.C00262 Migut.C00301 Migut.C00303 Migut.C00308 Migut.C00351 Migut.C00384 Migut.C00404 Migut.C00412 Migut.C00524 Migut.C00531 Migut.C00544 Migut.C00552 Migut.C00562 Migut.C00618 Migut.C00632 Migut.C00633 Migut.C00678 Migut.C00687 Migut.C00699 Migut.C00738 Migut.C00778 Migut.C00791
Migut.C00796 Migut.C00808 Migut.C00814 Migut.C00824 Migut.C00858 Migut.C00897 Migut.C00898 Migut.C00918 Migut.C00937 Migut.C00959 Migut.C00987 Migut.C01010 Migut.C01031 Migut.C01061 Migut.C01099 Migut.C01106 Migut.C01113 Migut.C01128 Migut.C01129 Migut.C01167 Migut.C01250 Migut.C01307 Migut.C01358 Migut.D00012 Migut.D00013
Migut.D00050 Migut.D00086 Migut.D00107 Migut.D00144 Migut.D00145 Migut.D00154 Migut.D00195 Migut.D00216 Migut.D00222 Migut.D00228 Migut.D00305 Migut.D00348 Migut.D00352 Migut.D00381 Migut.D00392 Migut.D00420 Migut.D00424 Migut.D00459 Migut.D00460 Migut.D00493 Migut.D00511 Migut.D00562 Migut.D00589 Migut.D00596 Migut.D00597
Migut.D00601 Migut.D00605 Migut.D00625 Migut.D00634 Migut.D00670 Migut.D00676 Migut.D00680 Migut.D00692 Migut.D00715 Migut.D00721 Migut.D00740 Migut.D00758 Migut.D00767 Migut.D00828 Migut.D00829 Migut.D00882 Migut.D00934 Migut.D00992 Migut.D01021 Migut.D01023 Migut.D01024 Migut.D01086 Migut.D01132 Migut.D01137 Migut.D01138
Migut.D01169 Migut.D01223 Migut.D01238 Migut.D01264 Migut.D01268 Migut.D01269 Migut.D01395 Migut.D01400 Migut.D01452 Migut.D01504 Migut.D01564 Migut.D01568 Migut.D01578 Migut.D01581 Migut.D01595 Migut.D01601 Migut.D01690 Migut.D01760 Migut.D01829 Migut.D01892 Migut.D01893 Migut.D01907 Migut.D01942 Migut.D01986 Migut.D02008
Migut.D02025 Migut.D02052 Migut.D02063 Migut.D02064 Migut.D02083 Migut.D02118 Migut.D02162 Migut.D02178 Migut.D02291 Migut.D02292 Migut.D02294 Migut.D02296 Migut.D02300 Migut.D02319 Migut.D02340 Migut.D02342 Migut.D02350 Migut.D02368 Migut.D02375 Migut.D02389 Migut.D02394 Migut.D02459 Migut.D02486 Migut.E00071 Migut.E00073
Migut.E00099 Migut.E00136 Migut.E00183 Migut.E00186 Migut.E00203 Migut.E00205 Migut.E00304 Migut.E00306 Migut.E00367 Migut.E00388 Migut.E00389 Migut.E00413 Migut.E00420 Migut.E00501 Migut.E00525 Migut.E00542 Migut.E00576 Migut.E00587 Migut.E00592 Migut.E00630 Migut.E00642 Migut.E00657 Migut.E00686 Migut.E00696 Migut.E00699
Migut.E00706 Migut.E00780 Migut.E00781 Migut.E00802 Migut.E00843 Migut.E00845 Migut.E00851 Migut.E00853 Migut.E00901 Migut.E00906 Migut.E00939 Migut.E00942 Migut.E00980 Migut.E01007 Migut.E01013 Migut.E01014 Migut.E01015 Migut.E01147 Migut.E01160 Migut.E01196 Migut.E01207 Migut.E01227 Migut.E01262 Migut.E01273 Migut.E01279
Migut.E01371 Migut.E01381 Migut.E01386 Migut.E01408 Migut.E01420 Migut.E01469 Migut.E01475 Migut.E01528 Migut.E01564 Migut.E01565 Migut.E01582 Migut.E01586 Migut.E01637 Migut.E01671 Migut.E01684 Migut.E01708 Migut.E01715 Migut.E01716 Migut.E01761 Migut.E01796 Migut.F00014 Migut.F00097 Migut.F00121 Migut.F00126 Migut.F00130
Migut.F00163 Migut.F00183 Migut.F00230 Migut.F00268 Migut.F00276 Migut.F00295 Migut.F00340 Migut.F00346 Migut.F00353 Migut.F00366 Migut.F00373 Migut.F00425 Migut.F00432 Migut.F00462 Migut.F00464 Migut.F00591 Migut.F00599 Migut.F00619 Migut.F00636 Migut.F00653 Migut.F00681 Migut.F00683 Migut.F00693 Migut.F00697 Migut.F00701
Migut.F00706 Migut.F00726 Migut.F00765 Migut.F00788 Migut.F00792 Migut.F00826 Migut.F00827 Migut.F00836 Migut.F00838 Migut.F00870 Migut.F00876 Migut.F00940 Migut.F01006 Migut.F01040 Migut.F01053 Migut.F01069 Migut.F01070 Migut.F01076 Migut.F01087 Migut.F01092 Migut.F01093 Migut.F01124 Migut.F01125 Migut.F01133 Migut.F01140
Migut.F01190 Migut.F01266 Migut.F01312 Migut.F01358 Migut.F01381 Migut.F01438 Migut.F01473 Migut.F01521 Migut.F01536 Migut.F01594 Migut.F01614 Migut.F01648 Migut.F01659 Migut.F01664 Migut.F01683 Migut.F01686 Migut.F01702 Migut.F01752 Migut.F01771 Migut.F01777 Migut.F01783 Migut.F01788 Migut.F01800 Migut.F01812 Migut.F01859
Migut.F01876 Migut.F01961 Migut.F02054 Migut.F02074 Migut.F02079 Migut.F02094 Migut.F02100 Migut.F02108 Migut.G00007 Migut.G00019 Migut.G00086 Migut.G00102 Migut.G00109 Migut.G00127 Migut.G00155 Migut.G00187 Migut.G00230 Migut.G00242 Migut.G00268 Migut.G00276 Migut.G00304 Migut.G00339 Migut.G00349 Migut.G00354 Migut.G00366
Migut.G00376 Migut.G00389 Migut.G00394 Migut.G00422 Migut.G00442 Migut.G00453 Migut.G00476 Migut.G00487 Migut.G00492 Migut.G00493 Migut.G00499 Migut.G00555 Migut.G00567 Migut.G00573 Migut.G00584 Migut.G00594 Migut.G00630 Migut.G00645 Migut.G00656 Migut.G00660 Migut.G00673 Migut.G00759 Migut.G00760 Migut.G00820 Migut.G00861
Migut.G00896 Migut.G00902 Migut.G00909 Migut.G00953 Migut.G01189 Migut.G01220 Migut.G01285 Migut.G01305 Migut.H00014 Migut.H00024 Migut.H00042 Migut.H00066 Migut.H00103 Migut.H00174 Migut.H00209 Migut.H00232 Migut.H00233 Migut.H00234 Migut.H00242 Migut.H00252 Migut.H00308 Migut.H00312 Migut.H00322 Migut.H00330 Migut.H00343
Migut.H00398 Migut.H00409 Migut.H00411 Migut.H00432 Migut.H00446 Migut.H00483 Migut.H00484 Migut.H00526 Migut.H00538 Migut.H00540 Migut.H00566 Migut.H00571 Migut.H00594 Migut.H00602 Migut.H00631 Migut.H00635 Migut.H00647 Migut.H00653 Migut.H00659 Migut.H00660 Migut.H00666 Migut.H00677 Migut.H00712 Migut.H00724 Migut.H00758
Migut.H00779 Migut.H00780 Migut.H00792 Migut.H00848 Migut.H00863 Migut.H00864 Migut.H00982 Migut.H00988 Migut.H00990 Migut.H01022 Migut.H01023 Migut.H01024 Migut.H01026 Migut.H01094 Migut.H01115 Migut.H01132 Migut.H01152 Migut.H01173 Migut.H01200 Migut.H01219 Migut.H01260 Migut.H01274 Migut.H01319 Migut.H01334 Migut.H01387
Migut.H01400 Migut.H01403 Migut.H01481 Migut.H01517 Migut.H01572 Migut.H01601 Migut.H01606 Migut.H01607 Migut.H01726 Migut.H01804 Migut.H01881 Migut.H01941 Migut.H01947 Migut.H01949 Migut.H01965 Migut.H02030 Migut.H02055 Migut.H02075 Migut.H02151 Migut.H02172 Migut.H02249 Migut.H02266 Migut.H02272 Migut.H02285 Migut.H02305
Migut.H02316 Migut.H02348 Migut.H02366 Migut.H02369 Migut.H02388 Migut.H02437 Migut.H02442 Migut.H02462 Migut.H02482 Migut.H02514 Migut.H02521 Migut.H02530 Migut.I00044 Migut.I00074 Migut.I00196 Migut.I00217 Migut.I00219 Migut.I00241 Migut.I00243 Migut.I00256 Migut.I00362 Migut.I00414 Migut.I00474 Migut.I00519 Migut.I00533
Migut.I00566 Migut.I00567 Migut.I00580 Migut.I00682 Migut.I00683 Migut.I00693 Migut.I00696 Migut.I00747 Migut.I00749 Migut.I00751 Migut.I00779 Migut.I00870 Migut.I00878 Migut.I00883 Migut.I00910 Migut.I01132 Migut.I01148 Migut.I01191 Migut.I01192 Migut.I01197 Migut.I01216 Migut.J00024 Migut.J00053 Migut.J00057 Migut.J00059
Migut.J00082 Migut.J00099 Migut.J00102 Migut.J00177 Migut.J00190 Migut.J00199 Migut.J00206 Migut.J00238 Migut.J00272 Migut.J00273 Migut.J00314 Migut.J00352 Migut.J00357 Migut.J00373 Migut.J00387 Migut.J00409 Migut.J00430 Migut.J00436 Migut.J00439 Migut.J00443 Migut.J00500 Migut.J00543 Migut.J00545 Migut.J00591 Migut.J00592
Migut.J00617 Migut.J00643 Migut.J00692 Migut.J00719 Migut.J00750 Migut.J00787 Migut.J00794 Migut.J00842 Migut.J00847 Migut.J00849 Migut.J00858 Migut.J00866 Migut.J00868 Migut.J00902 Migut.J00914 Migut.J00915 Migut.J00977 Migut.J00978 Migut.J00986 Migut.J01033 Migut.J01051 Migut.J01099 Migut.J01108 Migut.J01156 Migut.J01219
Migut.J01232 Migut.J01269 Migut.J01277 Migut.J01282 Migut.J01327 Migut.J01345 Migut.J01369 Migut.J01374 Migut.J01421 Migut.J01467 Migut.J01468 Migut.J01477 Migut.J01532 Migut.J01579 Migut.J01580 Migut.J01595 Migut.J01603 Migut.J01609 Migut.J01624 Migut.J01655 Migut.J01660 Migut.J01684 Migut.J01693 Migut.J01695 Migut.J01737
Migut.J01756 Migut.J01757 Migut.J01839 Migut.J01847 Migut.J01855 Migut.J01856 Migut.J01857 Migut.J01859 Migut.J01865 Migut.K00014 Migut.K00015 Migut.K00025 Migut.K00057 Migut.K00074 Migut.K00075 Migut.K00089 Migut.K00096 Migut.K00115 Migut.K00136 Migut.K00145 Migut.K00156 Migut.K00176 Migut.K00250 Migut.K00264 Migut.K00272
Migut.K00325 Migut.K00335 Migut.K00405 Migut.K00437 Migut.K00439 Migut.K00468 Migut.K00517 Migut.K00528 Migut.K00543 Migut.K00552 Migut.K00578 Migut.K00580 Migut.K00586 Migut.K00591 Migut.K00615 Migut.K00627 Migut.K00687 Migut.K00724 Migut.K00734 Migut.K00754 Migut.K00758 Migut.K00766 Migut.K00785 Migut.K00818 Migut.K00833
Migut.K00856 Migut.K00862 Migut.K00863 Migut.K00897 Migut.K01018 Migut.K01044 Migut.K01054 Migut.K01087 Migut.K01156 Migut.K01181 Migut.K01224 Migut.K01277 Migut.K01280 Migut.K01281 Migut.K01283 Migut.K01288 Migut.K01372 Migut.K01388 Migut.K01392 Migut.K01421 Migut.K01440 Migut.K01452 Migut.K01509 Migut.L00010 Migut.L00047
Migut.L00048 Migut.L00049 Migut.L00100 Migut.L00152 Migut.L00214 Migut.L00243 Migut.L00244 Migut.L00272 Migut.L00296 Migut.L00300 Migut.L00318 Migut.L00344 Migut.L00364 Migut.L00373 Migut.L00377 Migut.L00396 Migut.L00414 Migut.L00449 Migut.L00473 Migut.L00496 Migut.L00497 Migut.L00498 Migut.L00502 Migut.L00509 Migut.L00516
Migut.L00520 Migut.L00521 Migut.L00528 Migut.L00532 Migut.L00539 Migut.L00541 Migut.L00552 Migut.L00561 Migut.L00579 Migut.L00603 Migut.L00613 Migut.L00638 Migut.L00639 Migut.L00666 Migut.L00671 Migut.L00690 Migut.L00706 Migut.L00718 Migut.L00719 Migut.L00759 Migut.L00765 Migut.L00782 Migut.L00795 Migut.L00819 Migut.L00821
Migut.L00886 Migut.L00906 Migut.L01058 Migut.L01065 Migut.L01093 Migut.L01160 Migut.L01168 Migut.L01282 Migut.L01320 Migut.L01357 Migut.L01378 Migut.L01392 Migut.L01393 Migut.L01394 Migut.L01415 Migut.L01488 Migut.L01524 Migut.L01548 Migut.L01575 Migut.L01588 Migut.L01594 Migut.L01615 Migut.L01619 Migut.L01653 Migut.L01656
Migut.L01683 Migut.L01716 Migut.L01738 Migut.L01766 Migut.L01815 Migut.L01816 Migut.L01821 Migut.L01833 Migut.L01834 Migut.L01835 Migut.L01836 Migut.L01837 Migut.L01865 Migut.L01877 Migut.L01942 Migut.L01945 Migut.L01997 Migut.L02013 Migut.L02048 Migut.L02055 Migut.M00043 Migut.M00063 Migut.M00088 Migut.M00089 Migut.M00115
Migut.M00122 Migut.M00123 Migut.M00128 Migut.M00138 Migut.M00142 Migut.M00159 Migut.M00201 Migut.M00240 Migut.M00262 Migut.M00296 Migut.M00311 Migut.M00314 Migut.M00315 Migut.M00317 Migut.M00320 Migut.M00341 Migut.M00391 Migut.M00421 Migut.M00424 Migut.M00436 Migut.M00454 Migut.M00472 Migut.M00477 Migut.M00547 Migut.M00598
Migut.M00636 Migut.M00640 Migut.M00642 Migut.M00643 Migut.M00645 Migut.M00647 Migut.M00648 Migut.M00652 Migut.M00716 Migut.M00729 Migut.M00742 Migut.M00799 Migut.M00836 Migut.M00886 Migut.M00887 Migut.M00903 Migut.M00914 Migut.M00919 Migut.M00920 Migut.M00926 Migut.M01013 Migut.M01055 Migut.M01097 Migut.M01117 Migut.M01121
Migut.M01175 Migut.M01176 Migut.M01225 Migut.M01234 Migut.M01304 Migut.M01323 Migut.M01348 Migut.M01414 Migut.M01419 Migut.M01428 Migut.M01437 Migut.M01468 Migut.M01507 Migut.M01525 Migut.M01562 Migut.M01565 Migut.M01579 Migut.M01626 Migut.M01653 Migut.M01659 Migut.M01670 Migut.M01708 Migut.M01709 Migut.M01711 Migut.M01742
Migut.M01767 Migut.M01824 Migut.M01829 Migut.M01848 Migut.M01925 Migut.M01976 Migut.M01989 Migut.M01992 Migut.N00008 Migut.N00031 Migut.N00081 Migut.N00109 Migut.N00128 Migut.N00183 Migut.N00192 Migut.N00196 Migut.N00240 Migut.N00249 Migut.N00296 Migut.N00318 Migut.N00330 Migut.N00402 Migut.N00415 Migut.N00420 Migut.N00434
Migut.N00446 Migut.N00453 Migut.N00455 Migut.N00457 Migut.N00471 Migut.N00472 Migut.N00473 Migut.N00519 Migut.N00521 Migut.N00525 Migut.N00530 Migut.N00619 Migut.N00637 Migut.N00643 Migut.N00652 Migut.N00669 Migut.N00711 Migut.N00753 Migut.N00762 Migut.N00763 Migut.N00795 Migut.N00811 Migut.N00901 Migut.N00911 Migut.N00922
Migut.N00923 Migut.N00944 Migut.N01051 Migut.N01081 Migut.N01095 Migut.N01152 Migut.N01162 Migut.N01169 Migut.N01173 Migut.N01174 Migut.N01180 Migut.N01209 Migut.N01237 Migut.N01247 Migut.N01258 Migut.N01263 Migut.N01311 Migut.N01365 Migut.N01411 Migut.N01444 Migut.N01468 Migut.N01479 Migut.N01483 Migut.N01555 Migut.N01596
Migut.N01612 Migut.N01640 Migut.N01644 Migut.N01659 Migut.N01690 Migut.N01701 Migut.N01703 Migut.N01717 Migut.N01744 Migut.N01771 Migut.N01793 Migut.N01822 Migut.N01834 Migut.N01860 Migut.N01863 Migut.N01864 Migut.N01896 Migut.N01902 Migut.N01905 Migut.N01943 Migut.N01976 Migut.N02020 Migut.N02044 Migut.N02053 Migut.N02079
Migut.N02090 Migut.N02123 Migut.N02140 Migut.N02154 Migut.N02173 Migut.N02198 Migut.N02321 Migut.N02380 Migut.N02392 Migut.N02437 Migut.N02452 Migut.N02568 Migut.N02640 Migut.N02697 Migut.N02710 Migut.N02725 Migut.N02751 Migut.N02828 Migut.N02837 Migut.N02875 Migut.N02931 Migut.N02958 Migut.N02977 Migut.N02990 Migut.N02995
Migut.N03043 Migut.N03055 Migut.N03056 Migut.N03091 Migut.N03137 Migut.N03162 Migut.N03172 Migut.N03191 Migut.N03218 Migut.N03232 Migut.N03281 Migut.N03302 Migut.N03303 Migut.N03321 Migut.N03322 Migut.O00005 Migut.O00150 Migut.O00179 Migut.O00210 Migut.O00224 Migut.O00251 Migut.O00263 Migut.O00278 Migut.O00304 Migut.O00326
Migut.O00335 Migut.O00347 Migut.O00391 Migut.O00400 Migut.O00418 Migut.O00419 Migut.O00426 Migut.O00428 Migut.O00434 Migut.O00450 Migut.O00474 Migut.O00482 Migut.O00523 Migut.O00564 Migut.O00568 Migut.O00573 Migut.O00582 Migut.O00588 Migut.O00599 Migut.O00603 Migut.O00609 Migut.O00610 Migut.O00616
